One subsystem of EMBL GEMs Cohnella kolymensis VKM B 2846, a genome-scale metabolic model of Cohnella kolymensis VKM B 2846: 93 reactions and 81 genes.
The model file names no subsystems; reactions are grouped by the subsystem or pathway that their identifiers have in BiGG, VMH, KEGG or MetaCyc, so a group may be only a fragment of its pathway.

reaction | equation | compartment | EC | gene rule | PMID
Acyl-carrier protein synthase | Apoprotein + CoA → Acyl carrier protein + H+ + Adenosine 3',5'-bisphosphate | cytosol | 2.7.8.7 | WP_041058843.1 | -
4-amino-4-deoxychorismate synthase | Chorismate + L-Glutamine → 4-amino-4-deoxychorismate + L-Glutamate | cytosol | 2.6.1.85 | WP_041065611.1 and WP_082034301.1 | -
4-aminobenzoate synthase | 4-amino-4-deoxychorismate → 4-Aminobenzoate + H+ + Pyruvate | cytosol | 4.1.3.38 | WP_041065618.1 or WP_082033951.1 | -
Dihydropteroate synthase | 4-Aminobenzoate + 6-hydroxymethyl-dihydropterin pyrophosphate → Dihydropteroate + Diphosphate | cytosol | 2.5.1.15 | WP_041065621.1 | -
Dihydrofolate synthase | ATP + Dihydropteroate + L-Glutamate → ADP + 7,8-Dihydrofolate + H+ + Phosphate | cytosol | 6.3.2.17 | WP_041061915.1 | -
Dihydrofolate reductase | 7,8-Dihydrofolate + H+ + NADPH ⇌ NADP+ + 5,6,7,8-Tetrahydrofolate | cytosol | 1.5.1.3 | WP_041065734.1 | -
1-deoxy-D-xylulose 5-phosphate synthase | Glyceraldehyde 3-phosphate + H+ + Pyruvate → CO2 + 1-deoxy-D-xylulose 5-phosphate | cytosol | 2.2.1.7 | WP_041067225.1 | -
1-deoxy-D-xylulose reductoisomerase | 1-deoxy-D-xylulose 5-phosphate + H+ + NADPH → 2-C-methyl-D-erythritol 4-phosphate + NADP+ | cytosol | 1.1.1.267 | WP_041064735.1 | -
2-C-methyl-D-erythritol 4-phosphate cytidylyltransferase | 2-C-methyl-D-erythritol 4-phosphate + CTP + H+ → 4-(cytidine 5'-diphospho)-2-C-methyl-D-erythritol + Diphosphate | cytosol | 2.7.7.60 | WP_041066996.1 | -
4-(cytidine 5'-diphospho)-2-C-methyl-D-erythritol kinase | 4-(cytidine 5'-diphospho)-2-C-methyl-D-erythritol + ATP → 2-phospho-4-(cytidine 5'-diphospho)-2-C-methyl-D-erythritol + ADP + H+ | cytosol | 2.7.1.148 | WP_041065539.1 | -
2-C-methyl-D-erythritol 2,4-cyclodiphosphate synthase | 2-phospho-4-(cytidine 5'-diphospho)-2-C-methyl-D-erythritol → 2-C-methyl-D-erythritol 2,4-cyclodiphosphate + CMP | cytosol | 4.6.1.12 | WP_041066993.1 | -
2C-methyl-D-erythritol 2,4 cyclodiphosphate dehydratase | 2-C-methyl-D-erythritol 2,4-cyclodiphosphate + NADH → 1-hydroxy-2-methyl-2-(E)-butenyl 4-diphosphate + H2O + NAD+ | cytosol | - | WP_041061894.1 | -
1-hydroxy-2-methyl-2-(E)-butenyl 4-diphosphate reductase (dmpp) | H+ + 1-hydroxy-2-methyl-2-(E)-butenyl 4-diphosphate + NADH → Dimethylallyl diphosphate + H2O + NAD+ | cytosol | 1.17.1.2 | WP_041062963.1 or WP_041066076.1 | -
Dimethylallyltranstransferase | Dimethylallyl diphosphate + Isopentenyl diphosphate → Geranyl diphosphate + Diphosphate | cytosol | 2.5.1.1 | WP_052476445.1 | -
Geranyltranstransferase | Geranyl diphosphate + Isopentenyl diphosphate → Farnesyl diphosphate + Diphosphate | cytosol | 2.5.1.10 | WP_052476445.1 | -
Heme O synthase | Farnesyl diphosphate + H2O + Protoheme → Heme O + Diphosphate | cytosol | 2.5.1.- | WP_041062095.1 | -
Octaprenyl pyrophosphate synthase | Farnesyl diphosphate + 5 Isopentenyl diphosphate → All-trans-Octaprenyl diphosphate + 5 Diphosphate | cytosol | 2.5.1.90 | - | -
1,4-dihydroxy-2-naphthoate octaprenyltransferase | 1,4-Dihydroxy-2-naphthoate + H+ + All-trans-Octaprenyl diphosphate → 2-Demethylmenaquinol 8 + CO2 + Diphosphate | cytosol | 2.5.1.74 | WP_041066020.1 and WP_041066302.1 | -
S-adenosylmethione:2-demthylmenaquinole methyltransferase (menaquinone 8) | 2-Demethylmenaquinol 8 + S-Adenosyl-L-methionine → S-Adenosyl-L-homocysteine + H+ + Menaquinol 8 | cytosol | 2.1.1.163 | WP_041063992.1 | -
Isopentenyl-diphosphate D-isomerase | Isopentenyl diphosphate ⇌ Dimethylallyl diphosphate | cytosol | 5.3.3.2 | WP_041059078.1 or WP_041060948.1 | -
1-hydroxy-2-methyl-2-(E)-butenyl 4-diphosphate reductase (ipdp) | H+ + 1-hydroxy-2-methyl-2-(E)-butenyl 4-diphosphate + NADH → H2O + Isopentenyl diphosphate + NAD+ | cytosol | 1.17.1.2 | WP_041062963.1 or WP_041066076.1 | -
Pyridoxine 5'-phosphate synthase | 1-deoxy-D-xylulose 5-phosphate + NAD+ + O-Phospho-4-hydroxy-L-threonine → CO2 + H+ + 2 H2O + NADH + Pyridoxine 5'-phosphate + Phosphate | cytosol | - | WP_041063951.1 | -
Pyridoxine 5-phosphate phosphatase | H2O + Pyridoxine 5'-phosphate → Phosphate + Pyridoxine | cytosol | 3.1.3.74 | WP_041062100.1 | -
Glutamyl-tRNA synthetase | ATP + L-Glutamate + TRNA (Glu) → AMP + L-Glutamyl-tRNA(Glu) + Diphosphate | cytosol | 6.1.1.24 | - | -
Glutamyl-tRNA reductase | L-Glutamyl-tRNA(Glu) + H+ + NADPH → L-Glutamate 1-semialdehyde + NADP+ + TRNA (Glu) | cytosol | 1.2.1.70 | WP_041061939.1 | -
Glutamate-1-semialdehyde aminotransferase | L-Glutamate 1-semialdehyde ⇌ 5-Amino-4-oxopentanoate | cytosol | 5.4.3.8 | WP_041058764.1 or WP_041061911.1 | -
Porphobilinogen synthase | 2 5-Amino-4-oxopentanoate → H+ + 2 H2O + Porphobilinogen | cytosol | 4.2.1.24 | WP_041061910.1 | -
Hydroxymethylbilane synthase | H2O + 4 Porphobilinogen → Hydroxymethylbilane + 4 Ammonium | cytosol | 4.3.1.8 | WP_041061908.1 | -
Uroporphyrinogen-III synthase | Hydroxymethylbilane → H2O + Uroporphyrinogen III | cytosol | 4.2.1.75 | WP_041061909.1 | -
Uroporphyrinogen methyltransferase | 2 S-Adenosyl-L-methionine + Uroporphyrinogen III → 2 S-Adenosyl-L-homocysteine + Dihydrosirohydrochlorin + H+ | cytosol | 2.1.1.107 | WP_041061909.1 | -
Sirohydrochlorin dehydrogenase (NAD) | Dihydrosirohydrochlorin + NAD+ → H+ + NADH + Sirohydrochlorin | cytosol | 1.3.1.76 | WP_041061907.1 | -
Sirohydrochlorin ferrochelatase | Fe2+ + Sirohydrochlorin → 3 H+ + Siroheme | cytosol | 4.99.1.4 | WP_041061907.1 | -
Uroporphyrinogen decarboxylase (uroporphyrinogen III) | 4 H+ + Uroporphyrinogen III → 4 CO2 + Coproporphyrinogen III | cytosol | 4.1.1.37 | WP_041058334.1 | -
Coproporphyrinogen oxidase (O2 required) | Coproporphyrinogen III + 2 H+ + O2 → 2 CO2 + 2 H2O + Protoporphyrinogen IX | cytosol | 1.3.3.3 | - | -
Protoporphyrinogen oxidase (aerobic) | 1.5 O2 + Protoporphyrinogen IX → 3 H2O + Protoporphyrin | cytosol | 1.3.3.4 | WP_041059582.1 or WP_041066619.1 | -
Ferrochelatase | Fe2+ + Protoporphyrin → 2 H+ + Protoheme | cytosol | 4.99.1.1 | WP_041058332.1 | -
O-Phospho-4-hydroxy-L-threonine:2-oxoglutarate aminotransferase | L-Glutamate + 2-Oxo-3-hydroxy-4-phosphobutanoate ⇌ 2-Oxoglutarate + O-Phospho-4-hydroxy-L-threonine | cytosol | 2.6.1.52 | - | -
Aspartate 1-decarboxylase | L-Aspartate + H+ → Beta-Alanine + CO2 | cytosol | 4.1.1.15 | WP_041065938.1 | -
Pantothenate synthase | Beta-Alanine + ATP + (R)-Pantoate → AMP + H+ + (R)-Pantothenate + Diphosphate | cytosol | 6.3.2.1 | WP_052476365.1 | -
Pantothenate kinase | ATP + (R)-Pantothenate → D-4'-Phosphopantothenate + ADP + H+ | cytosol | 2.7.1.33 | WP_041064875.1 or WP_041065600.1 | -
L-aspartate oxidase | L-Aspartate + Ubiquinone-8 → H+ + Iminoaspartate + Ubiquinol-8 | cytosol | - | WP_041065597.1 | -
Quinolinate synthase | Dihydroxyacetone phosphate + Iminoaspartate → 2 H2O + Phosphate + Quinolinate | cytosol | 2.5.1.72 | WP_041065595.1 | -
Nicotinate-nucleotide diphosphorylase (carboxylating) | 2 H+ + 5-Phospho-alpha-D-ribose 1-diphosphate + Quinolinate → CO2 + Nicotinate D-ribonucleotide + Diphosphate | cytosol | 2.4.2.19 | WP_052476340.1 | -
L-aspartate oxidase | L-Aspartate + Menaquinone 8 → H+ + Iminoaspartate + Menaquinol 8 | cytosol | - | WP_041065597.1 | -
L-aspartate oxidase | L-Aspartate + Fumarate → H+ + Iminoaspartate + Succinate | cytosol | 1.5.99 | WP_041065597.1 | -
L-aspartate oxidase | L-Aspartate + O2 → H+ + Hydrogen peroxide + Iminoaspartate | cytosol | 1.4.3.16 | WP_041065597.1 | -
Cyclic pyranopterin monophosphate synthase | GTP + H2O → Cyclic pyranopterin monophosphate + Diphosphate | cytosol | 4.1.99.18 | - | -
Molybdopterin synthase | Cyclic pyranopterin monophosphate + Cu2+ + 2 MoaD Protein with thiocarboxylate → 5 H+ + 2 MoaD Protein with carboxylate + Molybdopterin | cytosol | - | - | -
Molybdopterin synthase sulfurylase | ATP + H+ + MoaD Protein with carboxylate → MoaD Protein with bound AMP + Diphosphate | cytosol | - | WP_041060080.1 | -
MoaD sulfuration (nadh, assumed) | IscS with bound sulfur + MoaD Protein with bound AMP + NADH → AMP + IscS sulfur acceptor protein + MoaD Protein with thiocarboxylate + NAD+ | cytosol | - | - | -
ISC Cysteine desulfuration | L-Cysteine + IscS sulfur acceptor protein → L-Alanine + IscS with bound sulfur | cytosol | - | WP_041058304.1 or WP_041068052.1 | -
Molybdopterin adenylyltransferase | ATP + H+ + Molybdopterin → Adenylated molybdopterin + Diphosphate | cytosol | 2.7.7.75 | WP_041062720.1 | -
Bis-molybdenum cofactor synthase | Molybdenum cofactor + Adenylated molybdopterin → AMP + Bis-molybdenum cofactor + Cu2+ | cytosol | - | WP_041058328.1 | -
Bis-molybdopterin guanine dinucleotide synthase (single GDP) | Bis-molybdenum cofactor + GTP + H+ → Bis-molybdopterin mono-guanine dinucleotide + Diphosphate | cytosol | - | WP_041058326.1 or WP_052476099.1 | -
Bis-molybdopterin guanine dinucleotide synthase | Bis-molybdopterin mono-guanine dinucleotide + GTP + H+ → Bis-molybdopterin guanine dinucleotide + Diphosphate | cytosol | - | WP_041058326.1 or WP_052476099.1 | -
Molybdenum cofactor synthase | 2 H+ + Molybdate + Adenylated molybdopterin → AMP + Cu2+ + H2O + Molybdenum cofactor | cytosol | - | WP_041058328.1 | -
3,4-Dihydroxy-2-butanone-4-phosphate synthase | D-Ribulose 5-phosphate → 3,4-dihydroxy-2-butanone 4-phosphate + Formate + H+ | cytosol | 4.1.99.12 | WP_041066143.1 | -
Riboflavin synthase | 4-(1-D-Ribitylamino)-5-aminouracil + 3,4-dihydroxy-2-butanone 4-phosphate → 6,7-Dimethyl-8-(1-D-ribityl)lumazine + 2 H2O + Phosphate | cytosol | 2.5.1.78 | WP_041066141.1 or (WP_041066141.1 and WP_041066145.1) | -
Riboflavin synthase | 2 6,7-Dimethyl-8-(1-D-ribityl)lumazine → 4-(1-D-Ribitylamino)-5-aminouracil + Riboflavin | cytosol | 2.5.1.9 | WP_041066141.1 or (WP_041066141.1 and WP_041066145.1) | -
Flavin reductase (NAD) | H+ + NADH + Riboflavin → NAD+ + Reduced riboflavin | cytosol | 1.5.1.41 | WP_041062295.1 | -
Riboflavin kinase | ATP + Riboflavin → ADP + FMN + H+ | cytosol | 2.7.1.26 | WP_041066170.1 | -
FMN adenylyltransferase | ATP + FMN + H+ → FAD + Diphosphate | cytosol | 2.7.7.2 | WP_041066170.1 | -
FMN reductase | FMN + H+ + NADH → Reduced FMN + NAD+ | cytosol | 1.5.1.42 | WP_041063657.1 | -
1,4-dihydroxy-2-napthoyl-CoA synthase | H+ + O-Succinylbenzoyl-CoA → 1,4-dihydroxy-2-napthoyl-CoA + H2O | cytosol | - | - | -
1,4-dihydroxy-2-napthoyl-CoA thioesterase | 1,4-dihydroxy-2-napthoyl-CoA + H2O → CoA + 1,4-Dihydroxy-2-naphthoate + H+ | cytosol | - | WP_041063869.1 | -
Erythrose 4-phosphate dehydrogenase | D-Erythrose 4-phosphate + H2O + NAD+ ⇌ 4-Phospho-D-erythronate + 2 H+ + NADH | cytosol | 1.2.1.72 | WP_041059444.1 | -
Erythronate 4-phosphate (4per) dehydrogenase | 4-Phospho-D-erythronate + NAD+ ⇌ H+ + NADH + 2-Oxo-3-hydroxy-4-phosphobutanoate | cytosol | 1.1.1.290 | WP_052476472.1 | -
GDP diphosphokinase | ATP + GDP → AMP + H+ + Guanosine 3',5'-bis(diphosphate) | cytosol | 2.7.6.5 | WP_082033947.1 | -
Guanosine-3',5'-bis(diphosphate) 3'-diphosphatase | H2O + Guanosine 3',5'-bis(diphosphate) → GDP + Diphosphate | cytosol | 3.1.7.2 | WP_082033947.1 | -
GTP cyclohydrolase I | GTP + H2O → 2-Amino-4-hydroxy-6-(erythro-1,2,3-trihydroxypropyl)dihydropteridine triphosphate + Formate + H+ | cytosol | 3.5.4.16 | WP_041058815.1 | -
Dihydroneopterin triphosphate pyrophosphatase | 2-Amino-4-hydroxy-6-(erythro-1,2,3-trihydroxypropyl)dihydropteridine triphosphate + H2O → Dihydroneopterin monophosphate + H+ + Diphosphate | cytosol | 3.6.1.67 | WP_041058542.1 or WP_041061675.1 or WP_041063028.1 | -
Dihydroneopterin monophosphate dephosphorylase | Dihydroneopterin monophosphate + H2O → Dihydroneopterin + Phosphate | cytosol | 3.6.1.- | WP_041061675.1 or WP_041063028.1 | -
Dihydroneopterin aldolase reversible | Dihydroneopterin ⇌ 6-hydroxymethyl dihydropterin + Glycolaldehyde | cytosol | 4.1.2.25 | WP_041065062.1 | -
6-hydroxymethyl-dihydropterin pyrophosphokinase | 6-hydroxymethyl dihydropterin + ATP → 6-hydroxymethyl-dihydropterin pyrophosphate + AMP + H+ | cytosol | 2.7.6.3 | WP_041065626.1 | -
GTP cyclohydrolase II (25drapp) | GTP + 3 H2O → 2,5-Diamino-6-(ribosylamino)-4-(3H)-pyrimidinone 5'-phosphate + Formate + 2 H+ + Diphosphate | cytosol | 3.5.4.25 | - | -
Diaminohydroxyphosphoribosylaminopryrimidine deaminase (25drapp) | 2,5-Diamino-6-(ribosylamino)-4-(3H)-pyrimidinone 5'-phosphate + H+ + H2O → 5-Amino-6-(5'-phosphoribosylamino)uracil + Ammonium | cytosol | 3.5.4.26 | WP_041066147.1 | -
5-amino-6-(5-phosphoribosylamino)uracil reductase | 5-Amino-6-(5'-phosphoribosylamino)uracil + H+ + NADPH → 5-Amino-6-(5'-phosphoribitylamino)uracil + NADP+ | cytosol | 1.1.1.193 | WP_041066147.1 | -
Pyrimidine phosphatase | 5-Amino-6-(5'-phosphoribitylamino)uracil + H2O → 4-(1-D-Ribitylamino)-5-aminouracil + Phosphate | cytosol | 3.1.3.- | - | -
GTP diphosphokinase | ATP + GTP → AMP + Guanosine 3'-diphosphate 5'-triphosphate + H+ | cytosol | 2.7.6.5 | WP_041060068.1 or WP_041060185.1 or WP_082033947.1 | -
Guanosine 3'-diphosphate 5'-triphosphate 3'-diphosphatase | Guanosine 3'-diphosphate 5'-triphosphate + H2O → GTP + Diphosphate | cytosol | 3.1.7.2 | WP_082033947.1 | -
3-methyl-2-oxobutanoate hydroxymethyltransferase | 3-Methyl-2-oxobutanoate + H2O + 5,10-Methylenetetrahydrofolate → 2-Dehydropantoate + 5,6,7,8-Tetrahydrofolate | cytosol | 2.1.2.11 | WP_041065941.1 | -
2-dehydropantoate 2-reductase | 2-Dehydropantoate + H+ + NADPH → NADP+ + (R)-Pantoate | cytosol | 1.1.1.169 | WP_041062867.1 or WP_082034339.1 | -
NAD kinase | ATP + NAD+ → ADP + H+ + NADP+ | cytosol | 2.7.1.23 | WP_041062086.1 | -
NAD synthase (nh3) | ATP + Deamino-NAD+ + Ammonium → AMP + H+ + NAD+ + Diphosphate | cytosol | 6.3.1.5 | WP_041058846.1 | -
Nicotinamide-nucleotide adenylyltransferase | ATP + H+ + NMN → NAD+ + Diphosphate | cytosol | 2.7.7.18 | WP_041058211.1 | -
Nicotinamidase | H2O + Nicotinamide → Nicotinate + Ammonium | cytosol | 3.5.1.19 | WP_041060440.1 or WP_052475956.1 | -
Phosphopantothenoylcysteine decarboxylase | N-((R)-4-Phosphopantothenoyl)-L-cysteine + H+ → CO2 + Pantetheine 4'-phosphate | cytosol | 4.1.1.36 | WP_041064509.1 | -
Pantetheine-phosphate adenylyltransferase | ATP + H+ + Pantetheine 4'-phosphate → Dephospho-CoA + Diphosphate | cytosol | 2.7.7.3 | WP_041064563.1 | -
Dephospho-CoA kinase | ATP + Dephospho-CoA → ADP + CoA + H+ | cytosol | 2.7.1.24 | WP_041063832.1 | -
Thiamine kinase | ATP + Thiamin → ADP + H+ + Thiamin monophosphate | cytosol | 2.7.1.89 | - | -
Thiamine-phosphate kinase | ATP + Thiamin monophosphate → ADP + Thiamine diphosphate | cytosol | 2.7.4.16 | WP_052476195.1 | -
Pyridoxal kinase | ATP + Pyridoxal → ADP + H+ + Pyridoxal 5'-phosphate | cytosol | 2.7.1.35 | - | -
Pyridoxal 5-phosphate phosphatase | H2O + Pyridoxal 5'-phosphate → Phosphate + Pyridoxal | cytosol | 3.1.3.74 | WP_041062100.1 | -

Subsystem: Cofactor and Prosthetic Group Biosynthesis